Organism: Sorghum bicolor
Source: MapMan bin assignment (PLAZA 5.0)

Genes assigned to this bin (1):
- LOC8070009 (protein Dr1 homolog)

MapMan bin: RNA biosynthesis > RNA polymerase II-dependent transcription > transcription initiation > TATA box-binding protein (TBP) regulation > NC2 regulator heterodimer > component beta
Identifier: 15.3.3.6.1.2
Parent bin: RNA biosynthesis > RNA polymerase II-dependent transcription > transcription initiation > TATA box-binding protein (TBP) regulation > NC2 regulator heterodimer
